Clusters of the STRING functional association network
Organism: Ornithorhynchus anatinus

Neurofascin interactions, and Cell-cell adhesion mediator activity: CNTN1, CNTN6, K7E8E3_ORNAN, K7EBA0_ORNAN, CNTNAP1
Mixed, incl. Contactin-1/2, immunoglobulin domain 2, and Receptor-type tyrosine-protein phosphatase, carbonic anhydrase domain: F6VB83_ORNAN, PTPRG, CNTN5, CNTN2, CHL1
U2 snRNP: DDX42, PHF5A, SF3B3, SF3B6, SF3B5
Neurofascin interactions, and Coagulation factor 5/8 C-terminal domain: F6SIY9_ORNAN, F6USI9_ORNAN, CNTNAP5, F7G0V5_ORNAN, F6TRT3_ORNAN, K7E7C4_ORNAN
Neural cell adhesion, and alpha-N-acetylneuraminate alpha-2,8-sialyltransferase activity: F7F540_ORNAN, ST8SIA4, F7F074_ORNAN, F7E3T3_ORNAN, F7EWK2_ORNAN
Mixed, incl. Notch receptor processing, and E2 domain superfamily: F7FBC7_ORNAN, APBB2, PSEN1, F6TE99_ORNAN, F6UC14_ORNAN, TNFRSF21, ADAM10, PSEN2, RHBDF1, APH1B, F6U064_ORNAN, ADAM17, F6PFT4_ORNAN, F6QGD0_ORNAN, F7GE03_ORNAN, F6ZK21_ORNAN, K7E7B2_ORNAN, K7ECZ6_ORNAN, APLP2, K7EGQ7_ORNAN
Gamma-secretase complex, and E2 domain of amyloid precursor protein: APBB2, PSEN1, F6TE99_ORNAN, F6UC14_ORNAN, PSEN2, APH1B, F6U064_ORNAN, F6PFT4_ORNAN, F6ZK21_ORNAN, K7ECZ6_ORNAN, APLP2
Gamma-secretase complex: PSEN1, F6UC14_ORNAN, PSEN2, APH1B, K7ECZ6_ORNAN
alpha-2C adrenergic receptor binding, and PTB domain binding: APBB2, F6TE99_ORNAN, F6U064_ORNAN, F6PFT4_ORNAN, F6ZK21_ORNAN
Metalloendopeptidase activity involved in amyloid precursor protein catabolic process, and Rhomboid serine protease: ADAM10, RHBDF1, ADAM17, F6QGD0_ORNAN, F7GE03_ORNAN, K7E7B2_ORNAN, K7EGQ7_ORNAN
Mixed, incl. HTH CenpB-type DNA-binding domain, and Sigma-54 interaction domain, ATP-binding site 1: CA10, CENPB, REM2, CDCP1, ALCAM, K7E6U7_ORNAN
Mixed, incl. Sialic acid binding, and Photoreceptor cell morphogenesis: TPBG, ATRNL1, C1QL3, KCNH8, FAT2, KCNF1, ELK3, ZIC4, F6W0Y1_ORNAN, LSAMP, KCNAB3, SLITRK5, DNER, PTPRT, CDHR1, LRRC3, IGLON5, F7G0Z9_ORNAN, F7G636_ORNAN, F6RUV7_ORNAN, DPP10, K7E951_ORNAN, K7EA89_ORNAN, K7EAT3_ORNAN, OPCML, AGTRAP, KCNH3
Mixed, incl. Sialic acid binding, and Notch receptor processing: KCNH8, KCNF1, ELK3, ZIC4, KCNAB3, DNER, IGLON5, F7G0Z9_ORNAN, F7G636_ORNAN, DPP10, K7E951_ORNAN, K7EA89_ORNAN, K7EAT3_ORNAN, OPCML, AGTRAP, KCNH3
Sialic acid binding, and Potassium channel, voltage-dependent, beta subunit, KCNAB: KCNF1, KCNAB3, F7G636_ORNAN, K7E951_ORNAN, OPCML, KCNH3
Sialic acid binding, and Notch receptor processing: ZIC4, DNER, IGLON5, DPP10, K7EA89_ORNAN
Mixed, incl. Photoreceptor cell morphogenesis, and Kelch motif: TPBG, ATRNL1, C1QL3, FAT2, F6W0Y1_ORNAN, LSAMP, SLITRK5, PTPRT, CDHR1, LRRC3, F6RUV7_ORNAN
Photoreceptor cell morphogenesis, and Grooming behavior: FAT2, F6W0Y1_ORNAN, SLITRK5, CDHR1, F6RUV7_ORNAN
Mixed, incl. Nephrin family interactions, and Connector enhancer of kinase suppressor of ras 2/3 domain: NPHS2, KIRREL3, F7B892_ORNAN, ARHGAP39, NPHS1, F6QNU9_ORNAN, CD2AP, TRPC6, CNKSR2, LRRC7-2, F7EHB3_ORNAN, F7BR94_ORNAN, LOC100092952, F7GDE8_ORNAN, F6RIG6_ORNAN, K7EBN2_ORNAN, KIRREL1
Mixed, incl. Slit diaphragm, and Inter-male aggressive behavior: NPHS2, KIRREL3, F7B892_ORNAN, NPHS1, F6QNU9_ORNAN, CD2AP, TRPC6, F7BR94_ORNAN, F7GDE8_ORNAN, F6RIG6_ORNAN, K7EBN2_ORNAN, KIRREL1
Slit diaphragm, and Renal protein absorption: NPHS2, NPHS1, F6QNU9_ORNAN, CD2AP, TRPC6, KIRREL1
U4 snRNP, and U1 snRNA binding: SNRPD2, SNRPD3, SNRPE, SNRPC, SNRPD1, SNRNP70, SNRPF, LUC7L, SNRPA, SNRPA1
Spectrin, and Interaction between L1 and Ankyrins: F6TFU2_ORNAN, F6ZDS5_ORNAN, F6PKG2_ORNAN, F7EZQ3_ORNAN, F6UP19_ORNAN, MANEAL, F7FT20_ORNAN, F6YVY4_ORNAN, ANK1, F6V190_ORNAN, F6QM83_ORNAN, BTG4, SPTB, F7G128_ORNAN, ANK2, FRMD3, LOC100087069, SPTBN1, F7FJR5_ORNAN, SPTAN1, SPTBN2, F7DV02_ORNAN, F7A356_ORNAN, SPTA1, F7FNI9_ORNAN, F6YLG1_ORNAN, IQANK1, F6TT34_ORNAN, FRMD5, K7E6S2_ORNAN, K7E7V0_ORNAN, K7E7W0_ORNAN, K7E7W2_ORNAN, K7E8A9_ORNAN, K7E8Y8_ORNAN, K7E911_ORNAN, K7E958_ORNAN, K7E9Q1_ORNAN, K7E9Q2_ORNAN, K7E9Y3_ORNAN, K7EA71_ORNAN, ANK3, K7EB17_ORNAN, K7EBT6_ORNAN, K7ED39_ORNAN, K7EEA0_ORNAN, SPTBN4, SPTBN5, K7EI08_ORNAN, K7EI26_ORNAN
Spectrin, and Interaction between L1 and Ankyrins: F6ZDS5_ORNAN, F6PKG2_ORNAN, F7EZQ3_ORNAN, F6UP19_ORNAN, F7FT20_ORNAN, F6YVY4_ORNAN, ANK1, F6V190_ORNAN, F6QM83_ORNAN, SPTB, F7G128_ORNAN, ANK2, LOC100087069, SPTBN1, F7FJR5_ORNAN, SPTAN1, SPTBN2, F7DV02_ORNAN, F7A356_ORNAN, SPTA1, F6YLG1_ORNAN, IQANK1, F6TT34_ORNAN, K7E6S2_ORNAN, K7E7V0_ORNAN, K7E7W0_ORNAN, K7E7W2_ORNAN, K7E8Y8_ORNAN, K7E911_ORNAN, K7E958_ORNAN, K7E9Q2_ORNAN, K7EA71_ORNAN, ANK3, K7EB17_ORNAN, K7EBT6_ORNAN, K7ED39_ORNAN, K7EEA0_ORNAN, SPTBN4, SPTBN5, K7EI08_ORNAN, K7EI26_ORNAN
Spectrin, and Interaction between L1 and Ankyrins: F6ZDS5_ORNAN, F6PKG2_ORNAN, F7EZQ3_ORNAN, F6UP19_ORNAN, F7FT20_ORNAN, F6YVY4_ORNAN, F6V190_ORNAN, F6QM83_ORNAN, SPTB, F7G128_ORNAN, SPTBN1, F7FJR5_ORNAN, SPTAN1, SPTBN2, SPTA1, F6YLG1_ORNAN, F6TT34_ORNAN, K7E6S2_ORNAN, K7E7V0_ORNAN, K7E7W0_ORNAN, K7E7W2_ORNAN, K7E8Y8_ORNAN, K7E911_ORNAN, K7E958_ORNAN, K7E9Q2_ORNAN, K7EA71_ORNAN, K7EB17_ORNAN, K7EBT6_ORNAN, K7ED39_ORNAN, K7EEA0_ORNAN, SPTBN4, SPTBN5, K7EI08_ORNAN
Spectrin: F6ZDS5_ORNAN, F6PKG2_ORNAN, F7EZQ3_ORNAN, F6UP19_ORNAN, F7FT20_ORNAN, F6YVY4_ORNAN, F6V190_ORNAN, F6QM83_ORNAN, SPTB, SPTBN1, SPTAN1, SPTBN2, SPTA1, F6YLG1_ORNAN, F6TT34_ORNAN, K7E6S2_ORNAN, K7E7W0_ORNAN, K7E7W2_ORNAN, K7E8Y8_ORNAN, K7E958_ORNAN, K7E9Q2_ORNAN, K7EB17_ORNAN, K7EBT6_ORNAN, SPTBN4, SPTBN5, K7EI08_ORNAN
Spectrin: F7EZQ3_ORNAN, F6UP19_ORNAN, F7FT20_ORNAN, F6YVY4_ORNAN, F6V190_ORNAN, F6QM83_ORNAN, SPTB, SPTAN1, SPTBN2, SPTA1, F6TT34_ORNAN, K7E6S2_ORNAN, K7E7W0_ORNAN, K7E7W2_ORNAN, K7E958_ORNAN, K7E9Q2_ORNAN, K7EB17_ORNAN, K7EBT6_ORNAN, SPTBN4, SPTBN5, K7EI08_ORNAN
Spectrin: F7EZQ3_ORNAN, F7FT20_ORNAN, F6YVY4_ORNAN, F6V190_ORNAN, SPTB, SPTAN1, SPTBN2, SPTA1, F6TT34_ORNAN, K7E6S2_ORNAN, K7EB17_ORNAN, SPTBN4
Alpha Spectrin, SH3 domain, and Paranodal junction: F7EZQ3_ORNAN, F7FT20_ORNAN, F6YVY4_ORNAN, SPTAN1, SPTBN2, SPTA1
U4 snRNP: SNRPD2, SNRPD3, SNRPE, SNRPD1, SNRPF
Cuticular plate: F6QM83_ORNAN, K7E9Q2_ORNAN, K7EBT6_ORNAN, SPTBN5, K7EI08_ORNAN
Ankyrin, UPA domain, and Double-stranded RNA binding motif: ANK1, ANK2, LOC100087069, F7A356_ORNAN, ANK3, K7EI26_ORNAN
Mixed, incl. FERM C-terminal PH-like domain, and FERM central domain: F6TFU2_ORNAN, FRMD3, FRMD5, K7E8A9_ORNAN, K7E9Q1_ORNAN
Mixed, incl. Ammonium Transporter Family, and Bicarbonate transporters: F7FR57_ORNAN, CA13, F7BH16_ORNAN, CA3, CA2, SLC4A1, ADGRG2, F7DVB0_ORNAN, F7FMC2_ORNAN, F6XBI4_ORNAN, F7C6K8_ORNAN, RHCG, F6W3D4_ORNAN, RHAG, SLC26A9, LURAP1L, SLC4A4, F7EVS1_ORNAN, K7E806_ORNAN, K7E984_ORNAN, K7ECK1_ORNAN, SLC4A3
Mixed, incl. Erythrocytes take up oxygen and release carbon dioxide, and Protein deamination: CA13, F7BH16_ORNAN, CA3, CA2, SLC4A1, F7DVB0_ORNAN, F7FMC2_ORNAN, F6W3D4_ORNAN, RHAG, SLC4A4, F7EVS1_ORNAN, K7E806_ORNAN, K7E984_ORNAN, K7ECK1_ORNAN
Ammonium Transporter Family, and Protein deamination: F7DVB0_ORNAN, F7FMC2_ORNAN, RHAG, F7EVS1_ORNAN, K7E806_ORNAN, K7E984_ORNAN
Band 3 cytoplasmic domain, and Carbonic anhydrase, alpha-class, conserved site: CA13, F7BH16_ORNAN, CA2, SLC4A1, SLC4A4
Mixed, incl. S100 protein binding, and Alpha-lactalbumin / lysozyme C: LYZL4, F7BI33_ORNAN, F7E9K7_ORNAN, MLC1, LYZ, LOC100076093, ZNF704, F6QF97_ORNAN, LGALS1, F7EZ58_ORNAN, S100A11, F7A2T7_ORNAN, ANXA2, AHNAK, F7FUG3_ORNAN, MIP, LALBA, ANXA1, S100B, LOC100093336, S100A4, S100A3, S100A2, LACTB, SLC2A13, SPRYD4, F7BW99_ORNAN, ANXA5, F6UUA7_ORNAN, F7EJR1_ORNAN, F7G102_ORNAN, F7G0U7_ORNAN, ENSOANP00000027115, LOC100090093, AHNAK2, F6YPS9_ORNAN, K7EBV1_ORNAN, CABYR, K7ED93_ORNAN, K7EG78_ORNAN, K7EGQ8_ORNAN
Mixed, incl. S100 protein binding, and Calcium/phospholipid-binding: F7BI33_ORNAN, F7E9K7_ORNAN, MLC1, ZNF704, F6QF97_ORNAN, LGALS1, F7EZ58_ORNAN, S100A11, F7A2T7_ORNAN, ANXA2, AHNAK, F7FUG3_ORNAN, ANXA1, S100B, LOC100093336, S100A4, ANXA5, F6UUA7_ORNAN, F7EJR1_ORNAN, F7G0U7_ORNAN, AHNAK2, K7EG78_ORNAN
S100 protein binding, and Calcium/phospholipid-binding: F7BI33_ORNAN, F6QF97_ORNAN, LGALS1, F7EZ58_ORNAN, S100A11, F7A2T7_ORNAN, ANXA2, AHNAK, ANXA1, S100B, LOC100093336, S100A4, ANXA5, F6UUA7_ORNAN, F7G0U7_ORNAN, AHNAK2
S100/Calcium binding protein 7/8-like, conserved site, and Prolactin secretion: F7BI33_ORNAN, S100A11, ANXA1, S100B, LOC100093336, S100A4, F6UUA7_ORNAN
